Organism: Oryza sativa Indica Group
Source: PlantRegMap (part 1 of 2)
Method: promoter scan with the factor's binding motif, no further support

Genes with the motif in their promoter (2491):
BGIOSGA000007 BGIOSGA000018 BGIOSGA000022 BGIOSGA000045 BGIOSGA000047 BGIOSGA000050 BGIOSGA000052 BGIOSGA000144 BGIOSGA000167 BGIOSGA000173 BGIOSGA000176 BGIOSGA000182 BGIOSGA000192 BGIOSGA000228 BGIOSGA000232 BGIOSGA000239 BGIOSGA000242 BGIOSGA000243 BGIOSGA000244 BGIOSGA000246 BGIOSGA000276 BGIOSGA000277 BGIOSGA000293 BGIOSGA000311 BGIOSGA000319
BGIOSGA000333 BGIOSGA000366 BGIOSGA000371 BGIOSGA000380 BGIOSGA000385 BGIOSGA000387 BGIOSGA000405 BGIOSGA000420 BGIOSGA000425 BGIOSGA000429 BGIOSGA000438 BGIOSGA000470 BGIOSGA000475 BGIOSGA000531 BGIOSGA000561 BGIOSGA000573 BGIOSGA000596 BGIOSGA000597 BGIOSGA000598 BGIOSGA000610 BGIOSGA000630 BGIOSGA000635 BGIOSGA000651 BGIOSGA000703 BGIOSGA000705
BGIOSGA000744 BGIOSGA000750 BGIOSGA000804 BGIOSGA000827 BGIOSGA000845 BGIOSGA000858 BGIOSGA000861 BGIOSGA000884 BGIOSGA000889 BGIOSGA000897 BGIOSGA000898 BGIOSGA000943 BGIOSGA000950 BGIOSGA000961 BGIOSGA001043 BGIOSGA001064 BGIOSGA001073 BGIOSGA001099 BGIOSGA001111 BGIOSGA001123 BGIOSGA001140 BGIOSGA001177 BGIOSGA001194 BGIOSGA001201 BGIOSGA001207
BGIOSGA001212 BGIOSGA001232 BGIOSGA001272 BGIOSGA001280 BGIOSGA001281 BGIOSGA001297 BGIOSGA001299 BGIOSGA001323 BGIOSGA001324 BGIOSGA001359 BGIOSGA001360 BGIOSGA001371 BGIOSGA001373 BGIOSGA001394 BGIOSGA001398 BGIOSGA001417 BGIOSGA001433 BGIOSGA001448 BGIOSGA001453 BGIOSGA001465 BGIOSGA001467 BGIOSGA001474 BGIOSGA001506 BGIOSGA001511 BGIOSGA001512
BGIOSGA001546 BGIOSGA001559 BGIOSGA001561 BGIOSGA001562 BGIOSGA001612 BGIOSGA001642 BGIOSGA001644 BGIOSGA001650 BGIOSGA001653 BGIOSGA001710 BGIOSGA001728 BGIOSGA001733 BGIOSGA001747 BGIOSGA001762 BGIOSGA001764 BGIOSGA001766 BGIOSGA001789 BGIOSGA001792 BGIOSGA001810 BGIOSGA001814 BGIOSGA001816 BGIOSGA001822 BGIOSGA001829 BGIOSGA001887 BGIOSGA001894
BGIOSGA001898 BGIOSGA001913 BGIOSGA001916 BGIOSGA001931 BGIOSGA001935 BGIOSGA001954 BGIOSGA001966 BGIOSGA002005 BGIOSGA002039 BGIOSGA002054 BGIOSGA002075 BGIOSGA002106 BGIOSGA002119 BGIOSGA002120 BGIOSGA002167 BGIOSGA002172 BGIOSGA002177 BGIOSGA002189 BGIOSGA002190 BGIOSGA002191 BGIOSGA002193 BGIOSGA002197 BGIOSGA002209 BGIOSGA002210 BGIOSGA002213
BGIOSGA002214 BGIOSGA002217 BGIOSGA002239 BGIOSGA002248 BGIOSGA002255 BGIOSGA002256 BGIOSGA002260 BGIOSGA002289 BGIOSGA002292 BGIOSGA002305 BGIOSGA002321 BGIOSGA002347 BGIOSGA002358 BGIOSGA002360 BGIOSGA002361 BGIOSGA002362 BGIOSGA002379 BGIOSGA002387 BGIOSGA002394 BGIOSGA002397 BGIOSGA002399 BGIOSGA002409 BGIOSGA002414 BGIOSGA002418 BGIOSGA002425
BGIOSGA002431 BGIOSGA002432 BGIOSGA002438 BGIOSGA002447 BGIOSGA002452 BGIOSGA002453 BGIOSGA002498 BGIOSGA002508 BGIOSGA002561 BGIOSGA002580 BGIOSGA002587 BGIOSGA002590 BGIOSGA002598 BGIOSGA002613 BGIOSGA002618 BGIOSGA002623 BGIOSGA002668 BGIOSGA002672 BGIOSGA002691 BGIOSGA002693 BGIOSGA002707 BGIOSGA002717 BGIOSGA002718 BGIOSGA002737 BGIOSGA002762
BGIOSGA002772 BGIOSGA002782 BGIOSGA002786 BGIOSGA002793 BGIOSGA002822 BGIOSGA002823 BGIOSGA002824 BGIOSGA002826 BGIOSGA002908 BGIOSGA002910 BGIOSGA002918 BGIOSGA002930 BGIOSGA002985 BGIOSGA002998 BGIOSGA003027 BGIOSGA003036 BGIOSGA003069 BGIOSGA003077 BGIOSGA003109 BGIOSGA003139 BGIOSGA003151 BGIOSGA003152 BGIOSGA003156 BGIOSGA003166 BGIOSGA003218
BGIOSGA003240 BGIOSGA003241 BGIOSGA003244 BGIOSGA003247 BGIOSGA003253 BGIOSGA003281 BGIOSGA003334 BGIOSGA003384 BGIOSGA003394 BGIOSGA003415 BGIOSGA003417 BGIOSGA003433 BGIOSGA003475 BGIOSGA003476 BGIOSGA003479 BGIOSGA003490 BGIOSGA003522 BGIOSGA003629 BGIOSGA003653 BGIOSGA003687 BGIOSGA003688 BGIOSGA003693 BGIOSGA003695 BGIOSGA003711 BGIOSGA003714
BGIOSGA003726 BGIOSGA003727 BGIOSGA003742 BGIOSGA003761 BGIOSGA003766 BGIOSGA003768 BGIOSGA003802 BGIOSGA003807 BGIOSGA003889 BGIOSGA003900 BGIOSGA003920 BGIOSGA003946 BGIOSGA003959 BGIOSGA003960 BGIOSGA003963 BGIOSGA003986 BGIOSGA003998 BGIOSGA004002 BGIOSGA004008 BGIOSGA004019 BGIOSGA004028 BGIOSGA004081 BGIOSGA004084 BGIOSGA004133 BGIOSGA004139
BGIOSGA004161 BGIOSGA004168 BGIOSGA004192 BGIOSGA004211 BGIOSGA004280 BGIOSGA004283 BGIOSGA004352 BGIOSGA004365 BGIOSGA004384 BGIOSGA004392 BGIOSGA004395 BGIOSGA004408 BGIOSGA004415 BGIOSGA004420 BGIOSGA004432 BGIOSGA004450 BGIOSGA004478 BGIOSGA004501 BGIOSGA004513 BGIOSGA004518 BGIOSGA004520 BGIOSGA004540 BGIOSGA004541 BGIOSGA004544 BGIOSGA004550
BGIOSGA004561 BGIOSGA004642 BGIOSGA004644 BGIOSGA004663 BGIOSGA004754 BGIOSGA004763 BGIOSGA004779 BGIOSGA004835 BGIOSGA004864 BGIOSGA004880 BGIOSGA004882 BGIOSGA004903 BGIOSGA004910 BGIOSGA004914 BGIOSGA004925 BGIOSGA004930 BGIOSGA004933 BGIOSGA004934 BGIOSGA004944 BGIOSGA004945 BGIOSGA004966 BGIOSGA004974 BGIOSGA004978 BGIOSGA004980 BGIOSGA004982
BGIOSGA004992 BGIOSGA005027 BGIOSGA005054 BGIOSGA005056 BGIOSGA005058 BGIOSGA005062 BGIOSGA005063 BGIOSGA005073 BGIOSGA005078 BGIOSGA005083 BGIOSGA005115 BGIOSGA005119 BGIOSGA005130 BGIOSGA005141 BGIOSGA005145 BGIOSGA005181 BGIOSGA005183 BGIOSGA005197 BGIOSGA005225 BGIOSGA005239 BGIOSGA005258 BGIOSGA005268 BGIOSGA005298 BGIOSGA005319 BGIOSGA005323
BGIOSGA005340 BGIOSGA005343 BGIOSGA005360 BGIOSGA005391 BGIOSGA005419 BGIOSGA005425 BGIOSGA005429 BGIOSGA005433 BGIOSGA005459 BGIOSGA005480 BGIOSGA005518 BGIOSGA005527 BGIOSGA005544 BGIOSGA005548 BGIOSGA005572 BGIOSGA005585 BGIOSGA005599 BGIOSGA005606 BGIOSGA005631 BGIOSGA005667 BGIOSGA005670 BGIOSGA005705 BGIOSGA005740 BGIOSGA005760 BGIOSGA005766
BGIOSGA005779 BGIOSGA005792 BGIOSGA005810 BGIOSGA005822 BGIOSGA005824 BGIOSGA005845 BGIOSGA005857 BGIOSGA005913 BGIOSGA005922 BGIOSGA005955 BGIOSGA005995 BGIOSGA006004 BGIOSGA006007 BGIOSGA006009 BGIOSGA006018 BGIOSGA006028 BGIOSGA006039 BGIOSGA006065 BGIOSGA006102 BGIOSGA006133 BGIOSGA006134 BGIOSGA006149 BGIOSGA006184 BGIOSGA006193 BGIOSGA006200
BGIOSGA006201 BGIOSGA006207 BGIOSGA006233 BGIOSGA006237 BGIOSGA006239 BGIOSGA006251 BGIOSGA006259 BGIOSGA006261 BGIOSGA006265 BGIOSGA006272 BGIOSGA006279 BGIOSGA006328 BGIOSGA006338 BGIOSGA006348 BGIOSGA006377 BGIOSGA006382 BGIOSGA006395 BGIOSGA006404 BGIOSGA006405 BGIOSGA006429 BGIOSGA006451 BGIOSGA006497 BGIOSGA006516 BGIOSGA006544 BGIOSGA006572
BGIOSGA006587 BGIOSGA006622 BGIOSGA006634 BGIOSGA006640 BGIOSGA006670 BGIOSGA006687 BGIOSGA006700 BGIOSGA006708 BGIOSGA006736 BGIOSGA006738 BGIOSGA006753 BGIOSGA006766 BGIOSGA006776 BGIOSGA006777 BGIOSGA006848 BGIOSGA006855 BGIOSGA006860 BGIOSGA006892 BGIOSGA006917 BGIOSGA006920 BGIOSGA006924 BGIOSGA006928 BGIOSGA006940 BGIOSGA006945 BGIOSGA006947
BGIOSGA006997 BGIOSGA007010 BGIOSGA007017 BGIOSGA007031 BGIOSGA007075 BGIOSGA007093 BGIOSGA007097 BGIOSGA007145 BGIOSGA007157 BGIOSGA007169 BGIOSGA007186 BGIOSGA007227 BGIOSGA007237 BGIOSGA007252 BGIOSGA007275 BGIOSGA007276 BGIOSGA007282 BGIOSGA007283 BGIOSGA007302 BGIOSGA007347 BGIOSGA007373 BGIOSGA007406 BGIOSGA007418 BGIOSGA007429 BGIOSGA007450
BGIOSGA007468 BGIOSGA007472 BGIOSGA007480 BGIOSGA007489 BGIOSGA007492 BGIOSGA007514 BGIOSGA007516 BGIOSGA007538 BGIOSGA007543 BGIOSGA007569 BGIOSGA007595 BGIOSGA007620 BGIOSGA007623 BGIOSGA007638 BGIOSGA007656 BGIOSGA007673 BGIOSGA007700 BGIOSGA007713 BGIOSGA007767 BGIOSGA007801 BGIOSGA007807 BGIOSGA007882 BGIOSGA007914 BGIOSGA007932 BGIOSGA007993
BGIOSGA008016 BGIOSGA008028 BGIOSGA008076 BGIOSGA008077 BGIOSGA008083 BGIOSGA008125 BGIOSGA008133 BGIOSGA008158 BGIOSGA008184 BGIOSGA008189 BGIOSGA008198 BGIOSGA008199 BGIOSGA008208 BGIOSGA008215 BGIOSGA008218 BGIOSGA008225 BGIOSGA008237 BGIOSGA008246 BGIOSGA008288 BGIOSGA008308 BGIOSGA008313 BGIOSGA008318 BGIOSGA008331 BGIOSGA008332 BGIOSGA008364
BGIOSGA008385 BGIOSGA008416 BGIOSGA008423 BGIOSGA008426 BGIOSGA008434 BGIOSGA008440 BGIOSGA008446 BGIOSGA008449 BGIOSGA008451 BGIOSGA008470 BGIOSGA008473 BGIOSGA008480 BGIOSGA008490 BGIOSGA008491 BGIOSGA008521 BGIOSGA008530 BGIOSGA008542 BGIOSGA008550 BGIOSGA008591 BGIOSGA008601 BGIOSGA008659 BGIOSGA008674 BGIOSGA008691 BGIOSGA008707 BGIOSGA008709
BGIOSGA008712 BGIOSGA008713 BGIOSGA008720 BGIOSGA008725 BGIOSGA008775 BGIOSGA008831 BGIOSGA009000 BGIOSGA009004 BGIOSGA009026 BGIOSGA009050 BGIOSGA009064 BGIOSGA009084 BGIOSGA009090 BGIOSGA009102 BGIOSGA009103 BGIOSGA009105 BGIOSGA009120 BGIOSGA009125 BGIOSGA009137 BGIOSGA009153 BGIOSGA009171 BGIOSGA009188 BGIOSGA009210 BGIOSGA009231 BGIOSGA009241
BGIOSGA009242 BGIOSGA009277 BGIOSGA009297 BGIOSGA009302 BGIOSGA009332 BGIOSGA009338 BGIOSGA009368 BGIOSGA009379 BGIOSGA009462 BGIOSGA009485 BGIOSGA009508 BGIOSGA009509 BGIOSGA009529 BGIOSGA009532 BGIOSGA009559 BGIOSGA009572 BGIOSGA009583 BGIOSGA009587 BGIOSGA009638 BGIOSGA009655 BGIOSGA009668 BGIOSGA009678 BGIOSGA009679 BGIOSGA009701 BGIOSGA009712
BGIOSGA009739 BGIOSGA009770 BGIOSGA009779 BGIOSGA009784 BGIOSGA009785 BGIOSGA009789 BGIOSGA009814 BGIOSGA009819 BGIOSGA009820 BGIOSGA009833 BGIOSGA009839 BGIOSGA009842 BGIOSGA009855 BGIOSGA009895 BGIOSGA009899 BGIOSGA009903 BGIOSGA009918 BGIOSGA009923 BGIOSGA009959 BGIOSGA009961 BGIOSGA010014 BGIOSGA010022 BGIOSGA010047 BGIOSGA010048 BGIOSGA010078
BGIOSGA010081 BGIOSGA010082 BGIOSGA010086 BGIOSGA010089 BGIOSGA010108 BGIOSGA010110 BGIOSGA010120 BGIOSGA010149 BGIOSGA010154 BGIOSGA010171 BGIOSGA010194 BGIOSGA010195 BGIOSGA010219 BGIOSGA010220 BGIOSGA010221 BGIOSGA010253 BGIOSGA010254 BGIOSGA010273 BGIOSGA010305 BGIOSGA010308 BGIOSGA010317 BGIOSGA010336 BGIOSGA010349 BGIOSGA010352 BGIOSGA010353
BGIOSGA010374 BGIOSGA010377 BGIOSGA010397 BGIOSGA010436 BGIOSGA010448 BGIOSGA010457 BGIOSGA010507 BGIOSGA010532 BGIOSGA010562 BGIOSGA010579 BGIOSGA010581 BGIOSGA010592 BGIOSGA010647 BGIOSGA010679 BGIOSGA010685 BGIOSGA010693 BGIOSGA010704 BGIOSGA010726 BGIOSGA010740 BGIOSGA010749 BGIOSGA010753 BGIOSGA010761 BGIOSGA010770 BGIOSGA010772 BGIOSGA010777
BGIOSGA010789 BGIOSGA010793 BGIOSGA010800 BGIOSGA010811 BGIOSGA010817 BGIOSGA010819 BGIOSGA010854 BGIOSGA010862 BGIOSGA010875 BGIOSGA010885 BGIOSGA010890 BGIOSGA010914 BGIOSGA010915 BGIOSGA010926 BGIOSGA010989 BGIOSGA011008 BGIOSGA011022 BGIOSGA011040 BGIOSGA011127 BGIOSGA011166 BGIOSGA011192 BGIOSGA011198 BGIOSGA011205 BGIOSGA011246 BGIOSGA011267
BGIOSGA011274 BGIOSGA011293 BGIOSGA011295 BGIOSGA011296 BGIOSGA011300 BGIOSGA011303 BGIOSGA011312 BGIOSGA011315 BGIOSGA011335 BGIOSGA011371 BGIOSGA011381 BGIOSGA011383 BGIOSGA011388 BGIOSGA011407 BGIOSGA011419 BGIOSGA011434 BGIOSGA011435 BGIOSGA011467 BGIOSGA011519 BGIOSGA011533 BGIOSGA011537 BGIOSGA011568 BGIOSGA011582 BGIOSGA011599 BGIOSGA011603
BGIOSGA011630 BGIOSGA011693 BGIOSGA011701 BGIOSGA011702 BGIOSGA011710 BGIOSGA011737 BGIOSGA011743 BGIOSGA011747 BGIOSGA011751 BGIOSGA011771 BGIOSGA011792 BGIOSGA011802 BGIOSGA011806 BGIOSGA011898 BGIOSGA011931 BGIOSGA011932 BGIOSGA011947 BGIOSGA011954 BGIOSGA011960 BGIOSGA011961 BGIOSGA011967 BGIOSGA011969 BGIOSGA012004 BGIOSGA012009 BGIOSGA012020
BGIOSGA012039 BGIOSGA012053 BGIOSGA012099 BGIOSGA012103 BGIOSGA012113 BGIOSGA012140 BGIOSGA012145 BGIOSGA012155 BGIOSGA012162 BGIOSGA012165 BGIOSGA012209 BGIOSGA012212 BGIOSGA012222 BGIOSGA012241 BGIOSGA012245 BGIOSGA012246 BGIOSGA012260 BGIOSGA012298 BGIOSGA012312 BGIOSGA012348 BGIOSGA012356 BGIOSGA012381 BGIOSGA012395 BGIOSGA012407 BGIOSGA012421
BGIOSGA012425 BGIOSGA012439 BGIOSGA012448 BGIOSGA012451 BGIOSGA012457 BGIOSGA012464 BGIOSGA012468 BGIOSGA012473 BGIOSGA012475 BGIOSGA012480 BGIOSGA012482 BGIOSGA012500 BGIOSGA012513 BGIOSGA012572 BGIOSGA012583 BGIOSGA012600 BGIOSGA012601 BGIOSGA012607 BGIOSGA012615 BGIOSGA012625 BGIOSGA012643 BGIOSGA012651 BGIOSGA012652 BGIOSGA012656 BGIOSGA012718
BGIOSGA012722 BGIOSGA012737 BGIOSGA012755 BGIOSGA012788 BGIOSGA012803 BGIOSGA012809 BGIOSGA012832 BGIOSGA012855 BGIOSGA012861 BGIOSGA012863 BGIOSGA012868 BGIOSGA012889 BGIOSGA012890 BGIOSGA012909 BGIOSGA012915 BGIOSGA012921 BGIOSGA012946 BGIOSGA012956 BGIOSGA012982 BGIOSGA013004 BGIOSGA013006 BGIOSGA013009 BGIOSGA013018 BGIOSGA013035 BGIOSGA013061
BGIOSGA013112 BGIOSGA013130 BGIOSGA013142 BGIOSGA013181 BGIOSGA013183 BGIOSGA013215 BGIOSGA013260 BGIOSGA013282 BGIOSGA013291 BGIOSGA013305 BGIOSGA013344 BGIOSGA013363 BGIOSGA013368 BGIOSGA013396 BGIOSGA013404 BGIOSGA013411 BGIOSGA013418 BGIOSGA013420 BGIOSGA013431 BGIOSGA013432 BGIOSGA013435 BGIOSGA013444 BGIOSGA013458 BGIOSGA013460 BGIOSGA013477
BGIOSGA013496 BGIOSGA013523 BGIOSGA013526 BGIOSGA013530 BGIOSGA013550 BGIOSGA013578 BGIOSGA013584 BGIOSGA013586 BGIOSGA013587 BGIOSGA013593 BGIOSGA013644 BGIOSGA013657 BGIOSGA013663 BGIOSGA013664 BGIOSGA013700 BGIOSGA013727 BGIOSGA013744 BGIOSGA013793 BGIOSGA013799 BGIOSGA013800 BGIOSGA013801 BGIOSGA013808 BGIOSGA013820 BGIOSGA013836 BGIOSGA013843
BGIOSGA013851 BGIOSGA013854 BGIOSGA013863 BGIOSGA013878 BGIOSGA013884 BGIOSGA013886 BGIOSGA013902 BGIOSGA013948 BGIOSGA013996 BGIOSGA013997 BGIOSGA014004 BGIOSGA014016 BGIOSGA014046 BGIOSGA014088 BGIOSGA014099 BGIOSGA014103 BGIOSGA014165 BGIOSGA014169 BGIOSGA014172 BGIOSGA014176 BGIOSGA014189 BGIOSGA014201 BGIOSGA014202 BGIOSGA014263 BGIOSGA014277
BGIOSGA014308 BGIOSGA014315 BGIOSGA014339 BGIOSGA014341 BGIOSGA014377 BGIOSGA014379 BGIOSGA014392 BGIOSGA014439 BGIOSGA014445 BGIOSGA014448 BGIOSGA014470 BGIOSGA014476 BGIOSGA014506 BGIOSGA014529 BGIOSGA014545 BGIOSGA014560 BGIOSGA014564 BGIOSGA014588 BGIOSGA014616 BGIOSGA014618 BGIOSGA014667 BGIOSGA014693 BGIOSGA014699 BGIOSGA014701 BGIOSGA014713
BGIOSGA014725 BGIOSGA014728 BGIOSGA014754 BGIOSGA014759 BGIOSGA014803 BGIOSGA014832 BGIOSGA014849 BGIOSGA014884 BGIOSGA014885 BGIOSGA014900 BGIOSGA014916 BGIOSGA014957 BGIOSGA014972 BGIOSGA014982 BGIOSGA015009 BGIOSGA015083 BGIOSGA015132 BGIOSGA015134 BGIOSGA015137 BGIOSGA015142 BGIOSGA015152 BGIOSGA015157 BGIOSGA015174 BGIOSGA015183 BGIOSGA015192
BGIOSGA015193 BGIOSGA015198 BGIOSGA015199 BGIOSGA015211 BGIOSGA015254 BGIOSGA015303 BGIOSGA015308 BGIOSGA015369 BGIOSGA015415 BGIOSGA015429 BGIOSGA015430 BGIOSGA015435 BGIOSGA015446 BGIOSGA015450 BGIOSGA015456 BGIOSGA015463 BGIOSGA015467 BGIOSGA015480 BGIOSGA015488 BGIOSGA015498 BGIOSGA015524 BGIOSGA015541 BGIOSGA015553 BGIOSGA015562 BGIOSGA015568
BGIOSGA015570 BGIOSGA015617 BGIOSGA015628 BGIOSGA015648 BGIOSGA015659 BGIOSGA015710 BGIOSGA015716 BGIOSGA015774 BGIOSGA015818 BGIOSGA015836 BGIOSGA015863 BGIOSGA015894 BGIOSGA015921 BGIOSGA015931 BGIOSGA015933 BGIOSGA015957 BGIOSGA015979 BGIOSGA016010 BGIOSGA016021 BGIOSGA016046 BGIOSGA016117 BGIOSGA016129 BGIOSGA016173 BGIOSGA016174 BGIOSGA016182
BGIOSGA016206 BGIOSGA016210 BGIOSGA016214 BGIOSGA016270 BGIOSGA016282 BGIOSGA016306 BGIOSGA016314 BGIOSGA016319 BGIOSGA016336 BGIOSGA016339 BGIOSGA016349 BGIOSGA016350 BGIOSGA016353 BGIOSGA016354 BGIOSGA016355 BGIOSGA016362 BGIOSGA016365 BGIOSGA016432 BGIOSGA016437 BGIOSGA016450 BGIOSGA016507 BGIOSGA016528 BGIOSGA016561 BGIOSGA016605 BGIOSGA016609
BGIOSGA016616 BGIOSGA016617 BGIOSGA016622 BGIOSGA016631 BGIOSGA016636 BGIOSGA016654 BGIOSGA016694 BGIOSGA016710 BGIOSGA016745 BGIOSGA016747 BGIOSGA016763 BGIOSGA016804 BGIOSGA016823 BGIOSGA016828 BGIOSGA016876 BGIOSGA016923 BGIOSGA016978 BGIOSGA017010 BGIOSGA017069 BGIOSGA017070 BGIOSGA017072 BGIOSGA017074 BGIOSGA017080 BGIOSGA017098 BGIOSGA017111
BGIOSGA017114 BGIOSGA017131 BGIOSGA017223 BGIOSGA017232 BGIOSGA017236 BGIOSGA017272 BGIOSGA017293 BGIOSGA017301 BGIOSGA017335 BGIOSGA017337 BGIOSGA017341 BGIOSGA017353 BGIOSGA017354 BGIOSGA017361 BGIOSGA017365 BGIOSGA017407 BGIOSGA017426 BGIOSGA017472 BGIOSGA017473 BGIOSGA017524 BGIOSGA017539 BGIOSGA017561 BGIOSGA017589 BGIOSGA017595 BGIOSGA017597
BGIOSGA017606 BGIOSGA017607 BGIOSGA017615 BGIOSGA017644 BGIOSGA017653 BGIOSGA017685 BGIOSGA017714 BGIOSGA017717 BGIOSGA017747 BGIOSGA017769 BGIOSGA017773 BGIOSGA017779 BGIOSGA017850 BGIOSGA017889 BGIOSGA017890 BGIOSGA017900 BGIOSGA017903 BGIOSGA017916 BGIOSGA017918 BGIOSGA017924 BGIOSGA017925 BGIOSGA017926 BGIOSGA017971 BGIOSGA017984 BGIOSGA017993
BGIOSGA018003 BGIOSGA018005 BGIOSGA018008 BGIOSGA018028 BGIOSGA018029 BGIOSGA018031 BGIOSGA018036 BGIOSGA018048 BGIOSGA018053 BGIOSGA018059 BGIOSGA018102 BGIOSGA018153 BGIOSGA018159 BGIOSGA018190 BGIOSGA018207 BGIOSGA018216 BGIOSGA018221 BGIOSGA018225 BGIOSGA018250 BGIOSGA018270 BGIOSGA018301 BGIOSGA018305 BGIOSGA018306 BGIOSGA018343 BGIOSGA018352
BGIOSGA018368 BGIOSGA018416 BGIOSGA018426 BGIOSGA018427 BGIOSGA018443 BGIOSGA018454 BGIOSGA018470 BGIOSGA018482 BGIOSGA018495 BGIOSGA018524 BGIOSGA018525 BGIOSGA018541 BGIOSGA018556 BGIOSGA018560 BGIOSGA018565 BGIOSGA018575 BGIOSGA018585 BGIOSGA018622 BGIOSGA018635 BGIOSGA018636 BGIOSGA018642 BGIOSGA018652 BGIOSGA018654 BGIOSGA018660 BGIOSGA018677
BGIOSGA018678 BGIOSGA018692 BGIOSGA018714 BGIOSGA018733 BGIOSGA018749 BGIOSGA018751 BGIOSGA018789 BGIOSGA018849 BGIOSGA018850 BGIOSGA018860 BGIOSGA018869 BGIOSGA018875 BGIOSGA018947 BGIOSGA018952 BGIOSGA018955 BGIOSGA019038 BGIOSGA019046 BGIOSGA019048 BGIOSGA019049 BGIOSGA019052 BGIOSGA019058 BGIOSGA019063 BGIOSGA019066 BGIOSGA019068 BGIOSGA019071
BGIOSGA019078 BGIOSGA019082 BGIOSGA019094 BGIOSGA019114 BGIOSGA019117 BGIOSGA019130 BGIOSGA019179 BGIOSGA019189 BGIOSGA019193 BGIOSGA019220 BGIOSGA019221 BGIOSGA019233 BGIOSGA019239 BGIOSGA019271 BGIOSGA019274 BGIOSGA019296 BGIOSGA019311 BGIOSGA019324 BGIOSGA019327 BGIOSGA019328 BGIOSGA019333 BGIOSGA019335 BGIOSGA019350 BGIOSGA019355 BGIOSGA019370
BGIOSGA019410 BGIOSGA019416 BGIOSGA019436 BGIOSGA019448 BGIOSGA019602 BGIOSGA019604 BGIOSGA019607 BGIOSGA019610 BGIOSGA019622 BGIOSGA019646 BGIOSGA019659 BGIOSGA019685 BGIOSGA019695 BGIOSGA019705 BGIOSGA019715 BGIOSGA019754 BGIOSGA019781 BGIOSGA019793 BGIOSGA019815 BGIOSGA019822 BGIOSGA019829 BGIOSGA019832 BGIOSGA019868 BGIOSGA019889 BGIOSGA019898
BGIOSGA019906 BGIOSGA019929 BGIOSGA019934 BGIOSGA019939 BGIOSGA019965 BGIOSGA019966 BGIOSGA019989 BGIOSGA019998 BGIOSGA019999 BGIOSGA020002 BGIOSGA020013 BGIOSGA020017 BGIOSGA020023 BGIOSGA020024 BGIOSGA020033 BGIOSGA020042 BGIOSGA020047 BGIOSGA020065 BGIOSGA020070 BGIOSGA020089 BGIOSGA020094 BGIOSGA020096 BGIOSGA020099 BGIOSGA020114 BGIOSGA020117

Regulon: BGIOSGA026548 targets
